Protein glycosylation in Allosphingosinicella indica

Class: Protein modification. Proteins placed by automatic annotation (unreviewed entries).

Other members. Genes: SAMN06295910_1508 (A0A1X7GBY9)
